KBase model GCF_000223395.1: Terpenoid backbone biosynthesis
Organism: Pyrolobus fumarii 1A
10 reactions and 5 genes.
The model file names no subsystems; reactions are grouped by the subsystem or pathway that their identifiers have in BiGG, VMH, KEGG or MetaCyc, so a group may be only a fragment of its pathway.

- 2 NADPH + 2 H+ + HMG-CoA → 2 NADP + CoA + Mevalonic acid in the cytosol. (R)-Mevalonate:NADP+ oxidoreductase (CoA acylating) (EC 1.1.1.34), no gene assigned.
- ATP + Mevalonic acid ⇌ ADP + H+ + 5-phosphomevalonate in the cytosol. ATP:(R)-mevalonate 5-phosphotransferase (EC 2.7.1.36), encoded by mvk [PYRFU_RS04290].
- ATP + H+ + 5-phosphomevalonate → ADP + 5-diphosphomevalonate in the cytosol. ATP:(R)-5-phosphomevalonate phosphotransferase (EC 2.7.4.2), no gene assigned.
- ATP + 5-diphosphomevalonate → ADP + Phosphate + CO2 + Isopentenyldiphosphate in the cytosol. ATP:(R)-5-diphosphomevalonate carboxy-lyase (adding ATP; isopentenyl-diphosphate-forming) (EC 4.1.1.33), no gene assigned.
- Isopentenyldiphosphate + Farnesyldiphosphate → PPi + H+ + Geranylgeranyl diphosphate in the cytosol. trans,trans-Farnesyl-diphosphate:isopentenyl-diphosphate farnesyltranstransferase (EC 2.5.1.29), encoded by PYRFU_RS04560.
- Isopentenyldiphosphate ⇌ DMAPP in the cytosol. Isopentenyl-diphosphate delta3-delta2-isomerase (EC 5.3.3.2), encoded by PYRFU_RS01340 or fni [PYRFU_RS04555].
- Isopentenyldiphosphate + DMAPP → PPi + H+ + Geranyldiphosphate in the cytosol. Dimethylallyl-diphosphate:isopentenyl-diphosphate (EC 2.5.1.1), encoded by PYRFU_RS04560.
- Isopentenyldiphosphate + Geranyldiphosphate → PPi + H+ + Farnesyldiphosphate in the cytosol. Geranyl-diphosphate:isopentenyl-diphosphate geranyltrans-transferase (EC 2.5.1.10), encoded by PYRFU_RS04560.
- 8 Isopentenyldiphosphate + Farnesyldiphosphate ⇌ 8 PPi + 8 H+ + Bactoprenyl diphosphate in the cytosol. Undecaprenyl diphosphate synthase (EC 2.5.1.31), encoded by uppS [PYRFU_RS09640].
- 3 Isopentenyldiphosphate + Farnesyldiphosphate → 3 PPi + 3 H+ + all-trans-Hexaprenyl diphosphate in the cytosol. (2E,6E)-farnesyl-diphosphate:isopentenyl-diphosphate farnesyltranstransferase (adding 3 isopentenyl units) (EC 2.5.1.83), no gene assigned.